Organism: Sporolactobacillus inulinus CASD. Proteins placed by automatic annotation (unreviewed entries).

Sub-pathway: L-valine from pyruvate
Step 1 of 4: acetolactate synthase (EC 2.2.1.6). Genes: SINU_07500 (A0A0U1QP15)
  2 pyruvate + H(+) = (2S)-2-acetolactate + CO2 [RHEA:25249]
Step 2 of 4: ketol-acid reductoisomerase (NADP(+)) (EC 1.1.1.86); ketol-acid reductoisomerase [NAD(P)(+)] (EC 1.1.1.383). Genes: ilvC (SINU_07510, A0A0U1QP27)
  (2R)-2,3-dihydroxy-3-methylbutanoate + NADP(+) = (2S)-2-acetolactate + NADPH + H(+) [RHEA:22068]
  (2R,3R)-2,3-dihydroxy-3-methylpentanoate + NADP(+) = (S)-2-ethyl-2-hydroxy-3-oxobutanoate + NADPH + H(+) [RHEA:13493]
Step 3 of 4: dihydroxy-acid dehydratase (EC 4.2.1.9). Genes: SINU_09015 (A0A0U1QN88)
  (2R)-2,3-dihydroxy-3-methylbutanoate = 3-methyl-2-oxobutanoate + H2O [RHEA:24809]
Step 3 of 4: dihydroxy-acid dehydratase (EC 4.2.1.9). Genes: ilvD (SINU_13860, A0A0U1QKL0)
  (2R)-2,3-dihydroxy-3-methylbutanoate = 3-methyl-2-oxobutanoate + H2O [RHEA:24809]
  (2R,3R)-2,3-dihydroxy-3-methylpentanoate = (S)-3-methyl-2-oxopentanoate + H2O [RHEA:27694]
Step 4 of 4: branched-chain-amino-acid transaminase (EC 2.6.1.42). Genes: SINU_02350 (A0A0U1QRU8)
  L-isoleucine + 2-oxoglutarate = (S)-3-methyl-2-oxopentanoate + L-glutamate [RHEA:24801]
  L-leucine + 2-oxoglutarate = 4-methyl-2-oxopentanoate + L-glutamate [RHEA:18321]
  L-valine + 2-oxoglutarate = 3-methyl-2-oxobutanoate + L-glutamate [RHEA:24813]
Step 4 of 4: branched-chain-amino-acid transaminase (EC 2.6.1.42). Genes: ilvE (SINU_12380, A0A0U1QM32)
  L-valine + 2-oxoglutarate = 3-methyl-2-oxobutanoate + L-glutamate [RHEA:24813]
  L-isoleucine + 2-oxoglutarate = (S)-3-methyl-2-oxopentanoate + L-glutamate [RHEA:24801]
  L-leucine + 2-oxoglutarate = 4-methyl-2-oxopentanoate + L-glutamate [RHEA:18321]

Pathway: L-valine biosynthesis (amino-acid biosynthesis) in Sporolactobacillus inulinus CASD.
